Organism: Capsicum annuum
Source: MapMan bin assignment (PLAZA 5.0)

Genes assigned to this bin (1):
- CAN.G108.62

MapMan bin: Nutrient uptake > nitrogen assimilation > ammonium assimilation > glutamate synthase activities > NADH-dependent glutamate synthase (NADH-GOGAT)
Identifier: 25.1.4.2.2
Parent bin: Nutrient uptake > nitrogen assimilation > ammonium assimilation > glutamate synthase activities
